MapMan bin: Protein modification > phosphorylation > protein serine/threonine phosphatase superfamily > PPP Fe-Zn-dependent phosphatase families > Shewanella-like phosphatase (SLP)
Species: Spirodela polyrhiza
Database: MapMan bin assignment (PLAZA 5.0)
Identifier: 18.4.25.1.8
Parent bin: Protein modification > phosphorylation > protein serine/threonine phosphatase superfamily > PPP Fe-Zn-dependent phosphatase families

Genes assigned to this bin (2):
- Spipo23G0041300
- Spipo7G0039100
